Glycerophospholipid metabolism in Helicobacter trogontum 50960 7
Subsystem of AGORA2 Helicobacter trogontum 50960 7, a genome-scale metabolic model of Helicobacter trogontum 50960 7, version 2.01. It holds 142 reactions and 14 genes.
Reactions are grouped by the subsystem they have in other AGORA2 strains.

reaction | equation | compartment | EC | gene rule | PMID
AHCYSNS: S-adenosylhomocysteine nucleosidase | S-Adenosyl-L-homocysteine + H2O => Adenine + S-Ribosyl-L-homocysteine | cytoplasm | 3.2.2.9 | - | -
AIHPDCOATA: 14-methyl-hexa-decanoyl-ACP[acyl-carrier-protein] transferase | 14-methyl-hexa-decanoyl-ACP + CoA <=> acyl carrier protein + fa12coa,Anteiso-C17:0 CoA Anteisoheptadecanoyl-CoA | cytoplasm | 2.3.1.180 | C6H30_RS04135 | -
2MBCOATA: 2-methylbutanoyl-CoA[acyl-carrier-protein] transferase | 2-methylbutanoyl-CoA(4-) + acyl carrier protein <=> 2-methylbutanoyl-ACP,2-methylbutyryl-ACP + CoA | cytoplasm | 2.3.1.180 | C6H30_RS04135 | -
AIPDCOATA: 12-methyl-tetra-decanoyl-ACP[acyl-carrier-protein] transferase | 12-methyl-tetra-decanoyl-ACP + CoA <=> acyl carrier protein + fa4coa,Anteiso-C15:0 CoA Anteisopentadecanoyl-CoA | cytoplasm | 2.3.1.180 | C6H30_RS04135 | -
IBCOATA: 2-methylpropionyl-CoA[acyl-carrier-protein] transferase | acyl carrier protein + isobutyryl-CoA(4-) <=> 2-methylpropionyl-ACP,isobutyryl-ACP + CoA | cytoplasm | 2.3.1.180 | C6H30_RS04135 | -
IHDCOATA: 14-methyl-pentadecanoyl-ACP[acyl-carrier-protein] transferase | 14-methyl-pentadecanoyl-ACP + CoA <=> acyl carrier protein + fa6coa,Iso-C16:0 CoA Isohexadecanoyl-CoA | cytoplasm | 2.3.1.180 | C6H30_RS04135 | -
IHPDCOATA: 15-methyl-hexa-decanoyl-ACP[acyl-carrier-protein] transferase | 15-methyl-hexa-decanoyl-ACP + CoA <=> acyl carrier protein + fa11coa, Iso-C17:0 CoA Isoheptadecanoyl-CoA | cytoplasm | 2.3.1.180 | C6H30_RS04135 | -
IPDCOATA: 13-methyl-tetra-decanoyl-ACP[acyl-carrier-protein] transferase | 13-methyl-tetra-decanoyl-ACP + CoA <=> acyl carrier protein + fa3coa,Iso-C15:0 CoA Isopentadecanoyl-CoA | cytoplasm | 2.3.1.180 | C6H30_RS04135 | -
ITDCOATA: 12-methyl-tridecanoyl-ACP[acyl-carrier-protein] transferase | 12-methyl-tridecanoyl-ACP + CoA <=> acyl carrier protein + fa1coa,Iso-C14:0 CoA Isotetradecanoyl-CoA | cytoplasm | 2.3.1.180 | C6H30_RS04135 | -
IVCOATA: 3-methylbutanoyl-CoA[acyl-carrier-protein] transferase | acyl carrier protein + Isovaleryl-CoA <=> 3-methylbutanoyl-ACP,isovaleryl-ACP + CoA | cytoplasm | 2.3.1.180 | C6H30_RS04135 | -
PMTCOATA: hexadecanoyl-ACP[acyl-carrier-protein] transferase | CoA + Palmitoyl-ACP (n-C16:0ACP) <=> acyl carrier protein + Palmitoyl-CoA (n-C16:0CoA) | cytoplasm | 2.3.1.180 | C6H30_RS04135 | -
STCOATA: stearyl-ACP[acyl-carrier-protein] transferase | CoA + Octadecanoyl-ACP (n-C18:0ACP) <=> acyl carrier protein + Stearoyl-CoA (n-C18:0CoA) | cytoplasm | 2.3.1.180 | C6H30_RS04135 | -
TDCOATA: tetradecanoyl-ACP[acyl-carrier-protein] transferase | CoA + Myristoyl-ACP (n-C14:0ACP) <=> acyl carrier protein + Tetradecanoyl-CoA (n-C14:0CoA) | cytoplasm | 2.3.1.180 | C6H30_RS04135 | -
G3PATI14: isotetradecanoyl-glycerol-3-phosphate O-acyltransferase | Glycerol 3-phosphate + H+ + fa1coa,Iso-C14:0 CoA Isotetradecanoyl-CoA => 1-isotetradecanoyl-sn-glycerol 3-phosphate (12-methyl-tridecanoyl, iso-C14) + CoA | cytoplasm | 2.3.1.15 | C6H30_RS07880 and C6H30_RS04180 | -
G3PATI15: isopentadecanoyl-glycerol-3-phosphate O-acyltransferase | Glycerol 3-phosphate + H+ + fa3coa,Iso-C15:0 CoA Isopentadecanoyl-CoA => 1-isopentadecanoyl-sn-glycerol 3-phosphate (13-methyl-tetradecanoyl, iso-C15) + CoA | cytoplasm | 2.3.1.15 | C6H30_RS07880 and C6H30_RS04180 | -
ACOAAGPATI17: isoheptadecanoyl-1-acylglycerol-3-phosphate O-acyltransferase | 1-isoheptadecanoyl-sn-glycerol 3-phosphate (15-methyl-hexadecanoyl, iso-C17) + fa11coa, Iso-C17:0 CoA Isoheptadecanoyl-CoA => CoA + 1,2-diisoheptadecanoyl-sn-glycerol 3-phosphate (15-methyl-hexadecanoyl, iso-C17) | cytoplasm | 2.3.1.51 | - | -
DASYNI17: isoheptadecanoyl-phosphatidate cytidylyltransferase | CTP + H+ + 1,2-diisoheptadecanoyl-sn-glycerol 3-phosphate (15-methyl-hexadecanoyl, iso-C17) => CDP-1,2-diisoheptadecanoylglycerol (15-methyl-hexadecanoyl, iso-C17) + Diphosphate | cytoplasm | 2.7.7.41 | C6H30_RS06685 | -
PGSAI17: isoheptadecanoyl-CDPdiacylglycerolsn-glycerol-3-phosphate 3-phosphatidyltransferase | CDP-1,2-diisoheptadecanoylglycerol (15-methyl-hexadecanoyl, iso-C17) + Glycerol 3-phosphate => CMP + H+ + Phosphatidylglycerophosphate (15-methyl-hexadecanoyl, iso-C17) | cytoplasm | 2.7.8.5 | C6H30_RS04445 | -
PGPPI17: isoheptadecanoyl-Phosphatidylglycerophosphate phosphohydrolase | H2O + Phosphatidylglycerophosphate (15-methyl-hexadecanoyl, iso-C17) => Phosphatidylglycerol (15-methyl-hexadecanoyl, iso-C17) + phosphate | cytoplasm | 3.1.3.27 | - | -
CLPNSI17: isoheptadecanoyl-cardiolipin synthase | 2 Phosphatidylglycerol (15-methyl-hexadecanoyl, iso-C17) <=> cardiolipin (15-methyl-hexadecanoyl, iso-C17) + Glycerol | cytoplasm | 2.7.8.- | C6H30_RS08935 | -
CLPNS140: myristoyl-cardiolipin synthase | 2 Phosphatidylglycerol (ditetradecanoyl, n-C14:0) <=> cardiolipin (tetratetradecanoyl, n-C14:0) + Glycerol | cytoplasm | 2.7.8.- | C6H30_RS08935 | -
CLPNS160: palmitoyl-cardiolipin synthase | 2 Phosphatidylglycerol (dihexadecanoyl, n-C16:0) <=> cardiolipin (tetrahexadecanoyl, n-C16:0) + Glycerol | cytoplasm | 2.7.8.- | C6H30_RS08935 | -
CLPNS180: stearoyl-cardiolipin synthase | 2 Phosphatidylglycerol (dioctadecanoyl, n-C18:0) <=> cardiolipin (tetraoctadecanoyl, n-C18:0) + Glycerol | cytoplasm | 2.7.8.- | C6H30_RS08935 | -
CLPNSAI15: anteisopentadecanoyl-cardiolipin synthase | 2 Phosphatidylglycerol (12-methyl-tetradecanoyl, anteiso-C15) <=> cardiolipin (12-methyl-tetradecanoyl, anteiso-C15) + Glycerol | cytoplasm | 2.7.8.- | C6H30_RS08935 | -
CLPNSAI17: anteisoheptadecanoyl-cardiolipin synthase | 2 Phosphatidylglycerol (14-methyl-hexadecanoyl, anteiso-C17) <=> cardiolipin (14-methyl-hexadecanoyl, anteiso-C17) + Glycerol | cytoplasm | 2.7.8.- | C6H30_RS08935 | -
CLPNSI14: isotetradecanoyl-cardiolipin synthase | 2 Phosphatidylglycerol (12-methyltridecanoyl, iso-C14) <=> cardiolipin (12-methyl-tridecanoyl, iso-C14) + Glycerol | cytoplasm | 2.7.8.- | C6H30_RS08935 | -
CLPNSI15: isopentadecanoyl-cardiolipin synthase | 2 Phosphatidylglycerol (13-methyltetradecanoyl, iso-C15) <=> cardiolipin (13-methyl-tetradecanoyl, iso-C15) + Glycerol | cytoplasm | 2.7.8.- | C6H30_RS08935 | -
CLPNSI16: isohexadecanoyl-cardiolipin synthase | 2 Phosphatidylglycerol (14-methylpentadecanoyl, iso-C16) <=> cardiolipin (14-methyl-pentadecanoyl, iso-C16) + Glycerol | cytoplasm | 2.7.8.- | C6H30_RS08935 | -
PSSAI17: isoheptadecanoyl-CDPdiacylglycerol-serine O-phosphatidyltransferase | CDP-1,2-diisoheptadecanoylglycerol (15-methyl-hexadecanoyl, iso-C17) + L-serine => CMP + H+ + Phosphatidylserine (15-methyl-hexadecanoyl, iso-C17) | cytoplasm | 2.7.8.8 | C6H30_RS03110 | -
PSDI17: isoheptadecanoyl-phosphatidylserine decarboxylase | H+ + Phosphatidylserine (15-methyl-hexadecanoyl, iso-C17) => CO2 + Phosphatidylethanolamine (15-methyl-hexadecanoyl, iso-C17) | cytoplasm | 4.1.1.65 | - | -
G3PATI17: isoheptadecanoyl-glycerol-3-phosphate O-acyltransferase | Glycerol 3-phosphate + fa11coa, Iso-C17:0 CoA Isoheptadecanoyl-CoA => 1-isoheptadecanoyl-sn-glycerol 3-phosphate (15-methyl-hexadecanoyl, iso-C17) + CoA | cytoplasm | 2.3.1.15 | C6H30_RS04180 and C6H30_RS07880 | -
G3PATI16: isohexadecanoyl-glycerol-3-phosphate O-acyltransferase | Glycerol 3-phosphate + H+ + fa6coa,Iso-C16:0 CoA Isohexadecanoyl-CoA => 1-isohexadecanoyl-sn-glycerol 3-phosphate (14-methyl-pentadecanoyl, iso-C16) + CoA | cytoplasm | 2.3.1.15 | C6H30_RS04180 and C6H30_RS07880 | -
G3PATAI15: anteisopentadecanoyl-glycerol-3-phosphate O-acyltransferase | fa4coa,Anteiso-C15:0 CoA Anteisopentadecanoyl-CoA + Glycerol 3-phosphate + H+ => 1-anteisopentadecanoyl-sn-glycerol 3-phosphate (12-methyl-tetradecanoyl, anteiso-C15) + CoA | cytoplasm | 2.3.1.15 | C6H30_RS04180 and C6H30_RS07880 | -
ACOAAGPATAI17: anteisoheptadecanoyl-1-acylglycerol-3-phosphate O-acyltransferase | 1-anteisoheptadecanoyl-sn-glycerol 3-phosphate (14-methyl-hexadecanoyl, anteiso-C17) + fa12coa,Anteiso-C17:0 CoA Anteisoheptadecanoyl-CoA => CoA + 1,2-dianteisoheptadecanoyl-sn-glycerol 3-phosphate (14-methyl-hexadecanoyl, anteiso-C17) | cytoplasm | 2.3.1.51 | - | -
DASYNAI17: anteisoheptadecanoyl-phosphatidate cytidylyltransferase | CTP + H+ + 1,2-dianteisoheptadecanoyl-sn-glycerol 3-phosphate (14-methyl-hexadecanoyl, anteiso-C17) => CDP-1,2-dianteisoheptadecanoylglycerol (14-methyl-hexadecanoyl, anteiso-C17) + Diphosphate | cytoplasm | 2.7.7.41 | C6H30_RS06685 | -
PGSAAI17: anteisoheptadecanoyl-CDPdiacylglycerolsn-glycerol-3-phosphate 3-phosphatidyltransferase | CDP-1,2-dianteisoheptadecanoylglycerol (14-methyl-hexadecanoyl, anteiso-C17) + Glycerol 3-phosphate => CMP + H+ + Phosphatidylglycerophosphate (14-methyl-hexadecanoyl, anteiso-C17) | cytoplasm | 2.7.8.5 | C6H30_RS04445 | -
PGPPAI17: anteisoheptadecanoyl-Phosphatidylglycerophosphate phosphohydrolase | H2O + Phosphatidylglycerophosphate (14-methyl-hexadecanoyl, anteiso-C17) => Phosphatidylglycerol (14-methyl-hexadecanoyl, anteiso-C17) + phosphate | cytoplasm | 3.1.3.27 | - | -
PSSAAI17: anteisoheptadecanoyl-CDPdiacylglycerol-serine O-phosphatidyltransferase | CDP-1,2-dianteisoheptadecanoylglycerol (14-methyl-hexadecanoyl, anteiso-C17) + L-serine => CMP + H+ + Phosphatidylserine (14-methyl-hexadecanoyl, anteiso-C17) | cytoplasm | 2.7.8.8 | C6H30_RS03110 | -
PSDAI17: anteisoheptadecanoyl-phosphatidylserine decarboxylase | H+ + Phosphatidylserine (14-methyl-hexadecanoyl, anteiso-C17) => CO2 + Phosphatidylethanolamine (14-methyl-hexadecanoyl, anteiso-C17) | cytoplasm | 4.1.1.65 | - | -
G3PATAI17: anteisoheptadecanoyl-glycerol-3-phosphate O-acyltransferase | fa12coa,Anteiso-C17:0 CoA Anteisoheptadecanoyl-CoA + Glycerol 3-phosphate => 1-anteisoheptadecanoyl-sn-glycerol 3-phosphate (14-methyl-hexadecanoyl, anteiso-C17) + CoA | cytoplasm | 2.3.1.15 | C6H30_RS07880 and C6H30_RS04180 | -
APAT: apolipoprotein N acyl transferase | Acetyl-CoA + H2O + 2,3,4,5-Tetrahydrodipicolinate <=> N Acetyl L 2 amino 6 oxopimelate + CoA | cytoplasm | 2.3.1.- | C6H30_RS02075 | -
DAGK120: diacylglycerol kinase (n-C12:0) | 1,2-Diacyl-sn-glycerol (didodecanoyl, n-C12:0) + ATP => ADP + H+ + 1,2-didodecanoyl-sn-glycerol 3-phosphate | cytoplasm | 2.7.1.107 | C6H30_RS07710 | -
DASYN120: CDP-diacylglycerol synthetase (n-C12:0) | CTP + H+ + 1,2-didodecanoyl-sn-glycerol 3-phosphate => CDP-1,2-didodecanoylglycerol + Diphosphate | cytoplasm | 2.7.7.41 | C6H30_RS06685 | -
PGSA120: Phosphatidylglycerol synthase (n-C12:0) | CDP-1,2-didodecanoylglycerol + Glycerol 3-phosphate => CMP + H+ + Phosphatidylglycerophosphate (didodecanoyl, n-C12:0) | cytoplasm | 2.7.8.5 | C6H30_RS04445 | -
PSSA120: Phosphatidylserine syntase (n-C12:0) | CDP-1,2-didodecanoylglycerol + L-serine => CMP + H+ + phosphatidylserine (didodecanoyl, n-C12:0) | cytoplasm | 2.7.8.8 | C6H30_RS03110 | -
PLIPA1A120: Phospholipase A1 (phosphatidate, n-C12:0) | H2O + 1,2-didodecanoyl-sn-glycerol 3-phosphate => 2-dodecanoyl-sn-glycerol 3-phosphate + laurate | cytoplasm | 3.1.1.32 | C6H30_RS07475 or C6H30_RS07480 or C6H30_RS07745 | -
PLIPA2A120: Phospholipase A2 (phosphatidate, n-C12:0) | H2O + 1,2-didodecanoyl-sn-glycerol 3-phosphate => 1-acyl-sn-glycerol 3-phosphate(2-) + laurate + H+ | cytoplasm | 3.1.1.4 | C6H30_RS07480 or C6H30_RS07745 or C6H30_RS07475 | -
DAGK140: diacylglycerol kinase (n-C14:0) | 1,2-Diacyl-sn-glycerol (ditetradecanoyl, n-C14:0) + ATP => ADP + H+ + 1,2-ditetradecanoyl-sn-glycerol 3-phosphate | cytoplasm | 2.7.1.107 | C6H30_RS07710 | -
DASYN140: CDP-diacylglycerol synthetase (n-C14:0) | CTP + H+ + 1,2-ditetradecanoyl-sn-glycerol 3-phosphate => CDP-1,2-ditetradecanoylglycerol + Diphosphate | cytoplasm | 2.7.7.41 | C6H30_RS06685 | -
PGSA140: Phosphatidylglycerol synthase (n-C14:0) | CDP-1,2-ditetradecanoylglycerol + Glycerol 3-phosphate => CMP + H+ + Phosphatidylglycerophosphate (ditetradecanoyl, n-C14:0) | cytoplasm | 2.7.8.5 | C6H30_RS04445 | -
PSSA140: Phosphatidylserine syntase (n-C14:0) | CDP-1,2-ditetradecanoylglycerol + L-serine => CMP + H+ + phosphatidylserine (ditetradecanoyl, n-C14:0) | cytoplasm | 2.7.8.8 | C6H30_RS03110 | -
PLIPA1A140: Phospholipase A1 (phosphatidate, n-C14:0) | H2O + 1,2-ditetradecanoyl-sn-glycerol 3-phosphate => 2-tetradecanoyl-sn-glycerol 3-phosphate + tetradecanoate (n-C14:0) | cytoplasm | 3.1.1.32 | C6H30_RS07745 or C6H30_RS07480 or C6H30_RS07475 | -
PLIPA2A140: Phospholipase A2 (phosphatidate, n-C14:0) | H2O + 1,2-ditetradecanoyl-sn-glycerol 3-phosphate => 1-tetradecanoyl-sn-glycerol 3-phosphate + H+ + tetradecanoate (n-C14:0) | cytoplasm | 3.1.1.4 | C6H30_RS07475 or C6H30_RS07480 or C6H30_RS07745 | -
DAGK141: diacylglycerol kinase (n-C14:1) | 1,2-Diacyl-sn-glycerol (ditetradec-7-enoyl, n-C14:1) + ATP => ADP + H+ + 1,2-ditetradec-7-enoyl-sn-glycerol 3-phosphate | cytoplasm | 2.7.1.107 | C6H30_RS07710 | -
DASYN141: CDP-diacylglycerol synthetase (n-C14:1) | CTP + H+ + 1,2-ditetradec-7-enoyl-sn-glycerol 3-phosphate => CDP-1,2-ditetradec-7-enoylglycerol + Diphosphate | cytoplasm | 2.7.7.41 | C6H30_RS06685 | -
PGSA141: Phosphatidylglycerol synthase (n-C14:1) | CDP-1,2-ditetradec-7-enoylglycerol + Glycerol 3-phosphate => CMP + H+ + Phosphatidylglycerophosphate (ditetradec-7-enoyl, n-C14:1) | cytoplasm | 2.7.8.5 | C6H30_RS04445 | -
PSSA141: Phosphatidylserine syntase (n-C14:1) | CDP-1,2-ditetradec-7-enoylglycerol + L-serine => CMP + H+ + phosphatidylserine (ditetradec-7-enoyl, n-C14:1) | cytoplasm | 2.7.8.8 | C6H30_RS03110 | -
PLIPA1A141: Phospholipase A1 (phosphatidate, n-C14:1) | H2O + 1,2-ditetradec-7-enoyl-sn-glycerol 3-phosphate => 2-tetradec-7-enoyl-sn-glycerol 3-phosphate + tetradecenoate (n-C14:1) | cytoplasm | 3.1.1.32 | C6H30_RS07475 or C6H30_RS07480 or C6H30_RS07745 | -
PLIPA2A141: Phospholipase A2 (phosphatidate, n-C14:1) | H2O + 1,2-ditetradec-7-enoyl-sn-glycerol 3-phosphate => 1-tetradec-7-enoyl-sn-glycerol 3-phosphate + H+ + tetradecenoate (n-C14:1) | cytoplasm | 3.1.1.4 | C6H30_RS07480 or C6H30_RS07745 or C6H30_RS07475 | -
DAGK160: diacylglycerol kinase (n-C16:0) | 1,2-Diacyl-sn-glycerol (dihexadecanoyl, n-C16:0) + ATP => ADP + H+ + 1,2-dihexadecanoyl-sn-glycerol 3-phosphate | cytoplasm | 2.7.1.107 | C6H30_RS07710 | -
DASYN160: CDP-diacylglycerol synthetase (n-C16:0) | CTP + H+ + 1,2-dihexadecanoyl-sn-glycerol 3-phosphate => CDP-1,2-dihexadecanoylglycerol + Diphosphate | cytoplasm | 2.7.7.41 | C6H30_RS06685 | -
PGSA160: Phosphatidylglycerol synthase (n-C16:0) | CDP-1,2-dihexadecanoylglycerol + Glycerol 3-phosphate => CMP + H+ + Phosphatidylglycerophosphate (dihexadecanoyl, n-C16:0) | cytoplasm | 2.7.8.5 | C6H30_RS04445 | -
PSSA160: Phosphatidylserine syntase (n-C16:0) | CDP-1,2-dihexadecanoylglycerol + L-serine => CMP + H+ + phosphatidylserine (dihexadecanoyl, n-C16:0) | cytoplasm | 2.7.8.8 | C6H30_RS03110 | -
PLIPA1A160: Phospholipase A1 (phosphatidate, n-C16:0) | H2O + 1,2-dihexadecanoyl-sn-glycerol 3-phosphate => 2-hexadecanoyl-sn-glycerol 3-phosphate + Hexadecanoate (n-C16:0) | cytoplasm | 3.1.1.32 | C6H30_RS07475 or C6H30_RS07480 or C6H30_RS07745 | -
PLIPA2A160: Phospholipase A2 (phosphatidate, n-C16:0) | H2O + 1,2-dihexadecanoyl-sn-glycerol 3-phosphate => 1-hexadecanoyl-sn-glycerol 3-phosphate + H+ + Hexadecanoate (n-C16:0) | cytoplasm | 3.1.1.4 | C6H30_RS07480 or C6H30_RS07745 or C6H30_RS07475 | -
DAGK161: diacylglycerol kinase (n-C16:1) | 1,2-Diacyl-sn-glycerol (dihexadec-9-enoyl, n-C16:1) + ATP => ADP + H+ + 1,2-dihexadec-9-enoyl-sn-glycerol 3-phosphate | cytoplasm | 2.7.1.107 | C6H30_RS07710 | -
DASYN161: CDP-diacylglycerol synthetase (n-C16:1) | CTP + H+ + 1,2-dihexadec-9-enoyl-sn-glycerol 3-phosphate => CDP-1,2-dihexadec-9-enoylglycerol + Diphosphate | cytoplasm | 2.7.7.41 | C6H30_RS06685 | -
PGSA161: Phosphatidylglycerol synthase (n-C16:1) | CDP-1,2-dihexadec-9-enoylglycerol + Glycerol 3-phosphate => CMP + H+ + Phosphatidylglycerophosphate (dihexadec-9-enoyl, n-C16:1) | cytoplasm | 2.7.8.5 | C6H30_RS04445 | -
PSSA161: Phosphatidylserine syntase (n-C16:1) | CDP-1,2-dihexadec-9-enoylglycerol + L-serine => CMP + H+ + phosphatidylserine (dihexadec-9-enoyl, n-C16:1) | cytoplasm | 2.7.8.8 | C6H30_RS03110 | -
PLIPA1A161: Phospholipase A1 (phosphatidate, n-C16:1) | H2O + 1,2-dihexadec-9-enoyl-sn-glycerol 3-phosphate => 2-hexadec-9-enoyl-sn-glycerol 3-phosphate + Hexadecenoate (n-C16:1) | cytoplasm | 3.1.1.32 | C6H30_RS07475 or C6H30_RS07745 or C6H30_RS07480 | -
PLIPA2A161: Phospholipase A2 (phosphatidate, n-C16:1) | H2O + 1,2-dihexadec-9-enoyl-sn-glycerol 3-phosphate => 1-hexadec-9-enoyl-sn-glycerol 3-phosphate + H+ + Hexadecenoate (n-C16:1) | cytoplasm | 3.1.1.4 | C6H30_RS07475 or C6H30_RS07480 or C6H30_RS07745 | -
DAGK180: diacylglycerol kinase (n-C18:0) | 1,2-Diacyl-sn-glycerol (dioctadecanoyl, n-C18:0) + ATP => ADP + H+ + 1,2-dioctadecanoyl-sn-glycerol 3-phosphate | cytoplasm | 2.7.1.107 | C6H30_RS07710 | -
DASYN180: CDP-diacylglycerol synthetase (n-C18:0) | CTP + H+ + 1,2-dioctadecanoyl-sn-glycerol 3-phosphate => CDP-1,2-dioctadecanoylglycerol + Diphosphate | cytoplasm | 2.7.7.41 | C6H30_RS06685 | -
PGSA180: Phosphatidylglycerol synthase (n-C18:0) | CDP-1,2-dioctadecanoylglycerol + Glycerol 3-phosphate => CMP + H+ + Phosphatidylglycerophosphate (dioctadecanoyl, n-C18:0) | cytoplasm | 2.7.8.5 | C6H30_RS04445 | -
PGPP180: phosphatidylglycerol phosphate phosphatase (n-C18:0) | H2O + Phosphatidylglycerophosphate (dioctadecanoyl, n-C18:0) => Phosphatidylglycerol (dioctadecanoyl, n-C18:0) + phosphate | cytoplasm | 3.1.3.27 | - | -
PLIPA1G180: Phospholipase A1 (phosphatidylglycerol, n-C18:0) | H2O + Phosphatidylglycerol (dioctadecanoyl, n-C18:0) => 2-Acyl-sn-glycero-3-phosphoglycerol (n-C18:0) + H+ + octadecanoate (n-C18:0) | cytoplasm | 3.1.1.32 | C6H30_RS07745 or C6H30_RS07480 or C6H30_RS07475 | -
PLIPA1E180rev: Phospholipase A1 (phosphatidylethanolamine, n-C18:0), reversed | 2-Acyl-sn-glycero-3-phosphoethanolamine (n-C18:0) + H+ + octadecanoate (n-C18:0) => H2O + phosphatidylethanolamine (dioctadecanoyl, n-C18:0) | cytoplasm | 3.1.1.32 | C6H30_RS07480 or C6H30_RS07745 or C6H30_RS07475 | -
PLIPA2E180: Phospholipase A2 (phosphatidylethanolamine, n-C18:0) | H2O + phosphatidylethanolamine (dioctadecanoyl, n-C18:0) => 1-Acyl-sn-glycero-3-phosphoethanolamine (n-C18:0) + H+ + octadecanoate (n-C18:0) | cytoplasm | 3.1.1.4 | C6H30_RS07480 or C6H30_RS07745 or C6H30_RS07475 | -
PLIPA2G180: Phospholipase A2 (phosphatidylglycerol, n-C18:0) | H2O + Phosphatidylglycerol (dioctadecanoyl, n-C18:0) => 1-Acyl-sn-glycero-3-phosphoglycerol (n-C18:0) + H+ + octadecanoate (n-C18:0) | cytoplasm | 3.1.1.4 | C6H30_RS07745 or C6H30_RS07480 or C6H30_RS07475 | -
PSSA180: Phosphatidylserine syntase (n-C18:0) | CDP-1,2-dioctadecanoylglycerol + L-serine => CMP + H+ + phosphatidylserine (dioctadecanoyl, n-C18:0) | cytoplasm | 2.7.8.8 | C6H30_RS03110 | -
PSD180: Phosphatidylserine decarboxylase (n-C18:0) | H+ + phosphatidylserine (dioctadecanoyl, n-C18:0) => CO2 + phosphatidylethanolamine (dioctadecanoyl, n-C18:0) | cytoplasm | 4.1.1.65 | - | -
PLIPA1A180: Phospholipase A1 (phosphatidate, n-C18:0) | H2O + 1,2-dioctadecanoyl-sn-glycerol 3-phosphate => 2-octadecanoyl-sn-glycerol 3-phosphate + octadecanoate (n-C18:0) | cytoplasm | 3.1.1.32 | C6H30_RS07475 or C6H30_RS07480 or C6H30_RS07745 | -
PLIPA2A180: Phospholipase A2 (phosphatidate, n-C18:0) | H2O + 1,2-dioctadecanoyl-sn-glycerol 3-phosphate => 1-octadecanoyl-sn-glycerol 3-phosphate + H+ + octadecanoate (n-C18:0) | cytoplasm | 3.1.1.4 | C6H30_RS07745 or C6H30_RS07480 or C6H30_RS07475 | -
AGPAT180: 1-octadecanoyl-sn-glycerol 3-phosphate O-acyltransferase (n-C18:0) | 1-octadecanoyl-sn-glycerol 3-phosphate + Octadecanoyl-ACP (n-C18:0ACP) => acyl carrier protein + 1,2-dioctadecanoyl-sn-glycerol 3-phosphate | cytoplasm | 2.3.1.51 | - | -
DAGK181: diacylglycerol kinase (n-C18:1) | 1,2-Diacyl-sn-glycerol (dioctadec-11-enoyl, n-C18:1) + ATP => ADP + H+ + 1,2-dioctadec-11-enoyl-sn-glycerol 3-phosphate | cytoplasm | 2.7.1.107 | C6H30_RS07710 | -
DASYN181: CDP-diacylglycerol synthetase (n-C18:1) | CTP + H+ + 1,2-dioctadec-11-enoyl-sn-glycerol 3-phosphate => CDP-1,2-dioctadec-11-enoylglycerol + Diphosphate | cytoplasm | 2.7.7.41 | C6H30_RS06685 | -
PGSA181: Phosphatidylglycerol synthase (n-C18:1) | CDP-1,2-dioctadec-11-enoylglycerol + Glycerol 3-phosphate => CMP + H+ + Phosphatidylglycerophosphate (dioctadec-11-enoyl, n-C18:1) | cytoplasm | 2.7.8.5 | C6H30_RS04445 | -
PSSA181: Phosphatidylserine syntase (n-C18:1) | CDP-1,2-dioctadec-11-enoylglycerol + L-serine => CMP + H+ + phosphatidylserine (dioctadec-11-enoyl, n-C18:1) | cytoplasm | 2.7.8.8 | C6H30_RS03110 | -
PLIPA1A181: Phospholipase A1 (phosphatidate, n-C18:1) | H2O + 1,2-dioctadec-11-enoyl-sn-glycerol 3-phosphate => 2-octadec-11-enoyl-sn-glycerol 3-phosphate + octadecenoate (n-C18:1) | cytoplasm | 3.1.1.32 | C6H30_RS07745 or C6H30_RS07480 or C6H30_RS07475 | -
PLIPA2A181: Phospholipase A2 (phosphatidate, n-C18:1) | H2O + 1,2-dioctadec-11-enoyl-sn-glycerol 3-phosphate => 1-octadec-11-enoyl-sn-glycerol 3-phosphate + H+ + octadecenoate (n-C18:1) | cytoplasm | 3.1.1.4 | C6H30_RS07480 or C6H30_RS07745 or C6H30_RS07475 | -
G3PAT120: glycerol-3-phosphate acyltransferase (C12:0) | Dodecanoyl-ACP (n-C12:0ACP) + Glycerol 3-phosphate => 1-acyl-sn-glycerol 3-phosphate(2-) + acyl carrier protein | cytoplasm | 2.3.1.15 | C6H30_RS04180 and C6H30_RS07880 | -
G3PAT140: glycerol-3-phosphate acyltransferase (C14:0) | Glycerol 3-phosphate + Myristoyl-ACP (n-C14:0ACP) => 1-tetradecanoyl-sn-glycerol 3-phosphate + acyl carrier protein | cytoplasm | 2.3.1.15 | C6H30_RS04180 and C6H30_RS07880 | -
G3PAT141: glycerol-3-phosphate acyltransferase (C14:1) | Glycerol 3-phosphate + cis-tetradec-7-enoyl-[acyl-carrier protein] (n-C14:1) => 1-tetradec-7-enoyl-sn-glycerol 3-phosphate + acyl carrier protein | cytoplasm | 2.3.1.15 | C6H30_RS04180 and C6H30_RS07880 | -
G3PAT160: glycerol-3-phosphate acyltransferase (C16:0) | Glycerol 3-phosphate + Palmitoyl-ACP (n-C16:0ACP) => 1-hexadecanoyl-sn-glycerol 3-phosphate + acyl carrier protein | cytoplasm | 2.3.1.15 | C6H30_RS04180 and C6H30_RS07880 | -
G3PAT161: glycerol-3-phosphate acyltransferase (C16:1) | Glycerol 3-phosphate + cis-hexadec-9-enoyl-[acyl-carrier protein] (n-C16:1) => 1-hexadec-9-enoyl-sn-glycerol 3-phosphate + acyl carrier protein | cytoplasm | 2.3.1.15 | C6H30_RS07880 and C6H30_RS04180 | -
G3PAT180: glycerol-3-phosphate acyltransferase (C18:0) | Glycerol 3-phosphate + Octadecanoyl-ACP (n-C18:0ACP) => 1-octadecanoyl-sn-glycerol 3-phosphate + acyl carrier protein | cytoplasm | 2.3.1.15 | C6H30_RS07880 and C6H30_RS04180 | -
G3PAT181: glycerol-3-phosphate acyltransferase (C18:1) | Glycerol 3-phosphate + cis-octadec-11-enoyl-[acyl-carrier protein] (n-C18:1) => 1-octadec-11-enoyl-sn-glycerol 3-phosphate + acyl carrier protein | cytoplasm | 2.3.1.15 | C6H30_RS04180 and C6H30_RS07880 | -
G3PD1: Glycerol-3-Phosphate Dehydrogenase (NAD) | Glycerol 3-phosphate + NAD+ <=> Dihydroxyacetone phosphate + H+ + NADH | cytoplasm | 1.1.1.94 | C6H30_RS08410 | -
ALKP: Alkaline Phosphatase | Dihydroxyacetone phosphate + H2O => glycerone + phosphate | cytoplasm | 3.1.3.1 | C6H30_RS01570 | -
G3PD2: glycerol-3-phosphate dehydrogenase (NADP) | Glycerol 3-phosphate + NADP+ => Dihydroxyacetone phosphate + H+ + NADPH | cytoplasm | 1.1.1.94 | C6H30_RS08410 | -
IAHDGK: anteisoheptadecanoyl-Diacylglycerol kinase | 1,2-Dianteisoheptadecanoyl-sn-glycerol + ATP => ADP + H+ + 1,2-dianteisoheptadecanoyl-sn-glycerol 3-phosphate (14-methyl-hexadecanoyl, anteiso-C17) | cytoplasm | 2.7.1.107 | C6H30_RS07710 | -
IAPDGK: anteisopentadecanoyl-Diacylglycerol kinase | 1,2-Dianteisopentadecanoyl-sn-glycerol + ATP => ADP + H+ + 1,2-dianteisopentadecanoyl-sn-glycerol 3-phosphate (12-methyl-tetradecanoyl, anteiso-C15) | cytoplasm | 2.7.1.107 | C6H30_RS07710 | -
DASYNAI15: anteisopentadecanoyl-phosphatidate cytidylyltransferase | CTP + H+ + 1,2-dianteisopentadecanoyl-sn-glycerol 3-phosphate (12-methyl-tetradecanoyl, anteiso-C15) => CDP-1,2-dianteisopentadecanoylglycerol (12-methyl-tetradecanoyl, anteiso-C15) + Diphosphate | cytoplasm | 2.7.7.41 | C6H30_RS06685 | -
PGSAAI15: anteisopentadecanoyl-CDPdiacylglycerolsn-glycerol-3-phosphate 3-phosphatidyltransferase | CDP-1,2-dianteisopentadecanoylglycerol (12-methyl-tetradecanoyl, anteiso-C15) + Glycerol 3-phosphate => CMP + H+ + Phosphatidylglycerophosphate (12-methyl-tetradecanoyl, anteiso-C15) | cytoplasm | 2.7.8.5 | C6H30_RS04445 | -
PSSAAI15: anteisopentadecanoyl-CDPdiacylglycerol-serine O-phosphatidyltransferase | CDP-1,2-dianteisopentadecanoylglycerol (12-methyl-tetradecanoyl, anteiso-C15) + L-serine => CMP + H+ + Phosphatidylserine (12-methyl-tetradecanoyl, anteiso-C15) | cytoplasm | 2.7.8.8 | C6H30_RS03110 | -
IHDGK: isoheptadecanoyl-Diacylglycerol kinase | 1,2-Diisoheptadecanoyl-sn-glycerol + ATP => ADP + H+ + 1,2-diisoheptadecanoyl-sn-glycerol 3-phosphate (15-methyl-hexadecanoyl, iso-C17) | cytoplasm | 2.7.1.107 | C6H30_RS07710 | -
IHXDGK: isohexadecanoyl-Diacylglycerol kinase | 1,2-Diisohexadecanoyl-sn-glycerol + ATP => ADP + H+ + 1,2-diisohexadecanoyl-sn-glycerol 3-phosphate (14-methyl-pentadecanoyl, iso-C16) | cytoplasm | 2.7.1.107 | C6H30_RS07710 | -
DASYNI16: isohexadecanoyl-phosphatidate cytidylyltransferase | CTP + H+ + 1,2-diisohexadecanoyl-sn-glycerol 3-phosphate (14-methyl-pentadecanoyl, iso-C16) => CDP-1,2-diisohexadecanoylglycerol (14-methyl-pentadecanoyl, iso-C16) + Diphosphate | cytoplasm | 2.7.7.41 | C6H30_RS06685 | -
PGSAI16: isohexadecanoyl-CDPdiacylglycerolsn-glycerol-3-phosphate 3-phosphatidyltransferase | CDP-1,2-diisohexadecanoylglycerol (14-methyl-pentadecanoyl, iso-C16) + Glycerol 3-phosphate => CMP + H+ + Phosphatidylglycerophosphate (14-methylpentadecanoyl, iso-C16) | cytoplasm | 2.7.8.5 | C6H30_RS04445 | -
PSSAI16: isohexadecanoyl-CDPdiacylglycerol-serine O-phosphatidyltransferase | CDP-1,2-diisohexadecanoylglycerol (14-methyl-pentadecanoyl, iso-C16) + L-serine => CMP + H+ + Phosphatidylserine (14-methyl-pentadecanoyl, iso-C16) | cytoplasm | 2.7.8.8 | C6H30_RS03110 | -
IPDGK: isopentadecanoyl-Diacylglycerol kinase | 1,2-Diisopentadecanoyl-sn-glycerol + ATP => ADP + H+ + 1,2-diisopentadecanoyl-sn-glycerol 3-phosphate (13-methyl-tetradecanoyl, iso-C15) | cytoplasm | 2.7.1.107 | C6H30_RS07710 | -
DASYNI15: isopentadecanoyl-phosphatidate cytidylyltransferase | CTP + H+ + 1,2-diisopentadecanoyl-sn-glycerol 3-phosphate (13-methyl-tetradecanoyl, iso-C15) => CDP-1,2-diisopentadecanoylglycerol (13-methyl-tetradecanoyl, iso-C15) + Diphosphate | cytoplasm | 2.7.7.41 | C6H30_RS06685 | -
PGSAI15: isopentadecanoyl-CDPdiacylglycerolsn-glycerol-3-phosphate 3-phosphatidyltransferase | CDP-1,2-diisopentadecanoylglycerol (13-methyl-tetradecanoyl, iso-C15) + Glycerol 3-phosphate => CMP + H+ + Phosphatidylglycerophosphate (13-methyltetradecanoyl, iso-C15) | cytoplasm | 2.7.8.5 | C6H30_RS04445 | -
PSSAI15: isopentadecanoyl-CDPdiacylglycerol-serine O-phosphatidyltransferase | CDP-1,2-diisopentadecanoylglycerol (13-methyl-tetradecanoyl, iso-C15) + L-serine => CMP + H+ + Phosphatidylserine (13-methyl-tetradecanoyl, iso-C15) | cytoplasm | 2.7.8.8 | C6H30_RS03110 | -
ITDGK: isotetradecanoyl-Diacylglycerol kinase | 1,2-Diisotetradecanoyl-sn-glycerol + ATP => ADP + H+ + 1,2-diisotetradecanoyl-sn-glycerol 3-phosphate (12-methyl-tridecanoyl, iso-C14) | cytoplasm | 2.7.1.107 | C6H30_RS07710 | -
DASYNI14: isotetradecanoyl-phosphatidate cytidylyltransferase | CTP + H+ + 1,2-diisotetradecanoyl-sn-glycerol 3-phosphate (12-methyl-tridecanoyl, iso-C14) => CDP-1,2-diisotetradecanoylglycerol (12-methyl-tridecanoyl, iso-C14) + Diphosphate | cytoplasm | 2.7.7.41 | C6H30_RS06685 | -
PGSAI14: isotetradecanoyl-CDPdiacylglycerolsn-glycerol-3-phosphate 3-phosphatidyltransferase | CDP-1,2-diisotetradecanoylglycerol (12-methyl-tridecanoyl, iso-C14) + Glycerol 3-phosphate => CMP + H+ + Phosphatidylglycerophosphate (12-methyltridecanoyl, iso-C14) | cytoplasm | 2.7.8.5 | C6H30_RS04445 | -
PSSAI14: isotetradecanoyl-CDPdiacylglycerol-serine O-phosphatidyltransferase | CDP-1,2-diisotetradecanoylglycerol (12-methyl-tridecanoyl, iso-C14) + L-serine => CMP + H+ + Phosphatidylserine (12-methyl-tridecanoyl, iso-C14) | cytoplasm | 2.7.8.8 | C6H30_RS03110 | -
PLIPA1E120: Phospholipase A1 (phosphatidylethanolamine, n-C12:0) | H2O + phosphatidylethanolamine (didodecanoyl, n-C12:0) => 2-Acyl-sn-glycero-3-phosphoethanolamine (n-C12:0) + laurate + H+ | cytoplasm | 3.1.1.32 | C6H30_RS07480 or C6H30_RS07745 or C6H30_RS07475 | -
PLIPA1E140: Phospholipase A1 (phosphatidylethanolamine, n-C14:0) | H2O + phosphatidylethanolamine (ditetradecanoyl, n-C14:0) => 2-Acyl-sn-glycero-3-phosphoethanolamine (n-C14:0) + H+ + tetradecanoate (n-C14:0) | cytoplasm | 3.1.1.32 | C6H30_RS07480 or C6H30_RS07745 or C6H30_RS07475 | -
PLIPA1E141: Phospholipase A1 (phosphatidylethanolamine, n-C14:1) | H2O + phosphatidylethanolamine (ditetradec-7-enoyl, n-C14:1) => 2-Acyl-sn-glycero-3-phosphoethanolamine (n-C14:1) + H+ + tetradecenoate (n-C14:1) | cytoplasm | 3.1.1.32 | C6H30_RS07480 or C6H30_RS07745 or C6H30_RS07475 | -
PLIPA1E160: Phospholipase A1 (phosphatidylethanolamine, n-C16:0) | H2O + phosphatidylethanolamine (dihexadecanoyl, n-C16:0) => 2-Acyl-sn-glycero-3-phosphoethanolamine (n-C16:0) + H+ + Hexadecanoate (n-C16:0) | cytoplasm | 3.1.1.32 | C6H30_RS07745 or C6H30_RS07480 or C6H30_RS07475 | -
PLIPA1E161: Phospholipase A1 (phosphatidylethanolamine, n-C16:1) | H2O + phosphatidylethanolamine (dihexadec-9enoyl, n-C16:1) => 2-Acyl-sn-glycero-3-phosphoethanolamine (n-C16:1) + H+ + Hexadecenoate (n-C16:1) | cytoplasm | 3.1.1.32 | C6H30_RS07475 or C6H30_RS07745 or C6H30_RS07480 | -
PLIPA1E181: Phospholipase A1 (phosphatidylethanolamine, n-C18:1) | H2O + phosphatidylethanolamine (dioctadec-11-enoyl, n-C18:1) => 2-Acyl-sn-glycero-3-phosphoethanolamine (n-C18:1) + H+ + octadecenoate (n-C18:1) | cytoplasm | 3.1.1.32 | C6H30_RS07745 or C6H30_RS07480 or C6H30_RS07475 | -
PLIPA1G120: Phospholipase A1 (phosphatidylglycerol, n-C12:0) | H2O + Phosphatidylglycerol (didodecanoyl, n-C12:0) => 2-Acyl-sn-glycero-3-phosphoglycerol (n-C12:0) + laurate + H+ | cytoplasm | 3.1.1.32 | C6H30_RS07480 or C6H30_RS07745 or C6H30_RS07475 | -
PLIPA1G140: Phospholipase A1 (phosphatidylglycerol, n-C14:0) | H2O + Phosphatidylglycerol (ditetradecanoyl, n-C14:0) => 2-Acyl-sn-glycero-3-phosphoglycerol (n-C14:0) + H+ + tetradecanoate (n-C14:0) | cytoplasm | 3.1.1.32 | C6H30_RS07475 or C6H30_RS07480 or C6H30_RS07745 | -
PLIPA1G141: Phospholipase A1 (phosphatidylglycerol, n-C14:1) | H2O + Phosphatidylglycerol (ditetradec-7-enoyl, n-C14:1) => 2-Acyl-sn-glycero-3-phosphoglycerol (n-C14:1) + H+ + tetradecenoate (n-C14:1) | cytoplasm | 3.1.1.32 | C6H30_RS07480 or C6H30_RS07745 or C6H30_RS07475 | -
PLIPA1G160: Phospholipase A1 (phosphatidylglycerol, n-C16:0) | H2O + Phosphatidylglycerol (dihexadecanoyl, n-C16:0) => 2-Acyl-sn-glycero-3-phosphoglycerol (n-C16:0) + H+ + Hexadecanoate (n-C16:0) | cytoplasm | 3.1.1.32 | C6H30_RS07745 or C6H30_RS07480 or C6H30_RS07475 | -
PLIPA1G161: Phospholipase A1 (phosphatidylglycerol, n-C16:1) | H2O + Phosphatidylglycerol (dihexadec-9-enoyl, n-C16:1) => 2-Acyl-sn-glycero-3-phosphoglycerol (n-C16:1) + H+ + Hexadecenoate (n-C16:1) | cytoplasm | 3.1.1.32 | C6H30_RS07480 or C6H30_RS07745 or C6H30_RS07475 | -
PLIPA1G181: Phospholipase A1 (phosphatidylglycerol, n-C18:1) | H2O + Phosphatidylglycerol (dioctadec-11-enoyl, n-C18:1) => 2-Acyl-sn-glycero-3-phosphoglycerol (n-C18:1) + H+ + octadecenoate (n-C18:1) | cytoplasm | 3.1.1.32 | C6H30_RS07480 or C6H30_RS07745 or C6H30_RS07475 | -
PLIPA2E120: Phospholipase A2 (phosphatidylethanolamine, n-C12:0) | H2O + phosphatidylethanolamine (didodecanoyl, n-C12:0) => 1-Acyl-sn-glycero-3-phosphoethanolamine (n-C12:0) + laurate + H+ | cytoplasm | 3.1.1.4 | C6H30_RS07480 or C6H30_RS07745 or C6H30_RS07475 | -
PLIPA2E140: Phospholipase A2 (phosphatidylethanolamine, n-C14:0) | H2O + phosphatidylethanolamine (ditetradecanoyl, n-C14:0) => 1-Acyl-sn-glycero-3-phosphoethanolamine (n-C14:0) + H+ + tetradecanoate (n-C14:0) | cytoplasm | 3.1.1.4 | C6H30_RS07475 or C6H30_RS07480 or C6H30_RS07745 | -
PLIPA2E141: Phospholipase A2 (phosphatidylethanolamine, n-C14:1) | H2O + phosphatidylethanolamine (ditetradec-7-enoyl, n-C14:1) => 1-Acyl-sn-glycero-3-phosphoethanolamine (n-C14:1) + H+ + tetradecenoate (n-C14:1) | cytoplasm | 3.1.1.4 | C6H30_RS07475 or C6H30_RS07480 or C6H30_RS07745 | -
PLIPA2E160: Phospholipase A2 (phosphatidylethanolamine, n-C16:0) | H2O + phosphatidylethanolamine (dihexadecanoyl, n-C16:0) => 1-Acyl-sn-glycero-3-phosphoethanolamine (n-C16:0) + H+ + Hexadecanoate (n-C16:0) | cytoplasm | 3.1.1.4 | C6H30_RS07745 or C6H30_RS07480 or C6H30_RS07475 | -
PLIPA2E161: Phospholipase A2 (phosphatidylethanolamine, n-C16:1) | H2O + phosphatidylethanolamine (dihexadec-9enoyl, n-C16:1) => 1-Acyl-sn-glycero-3-phosphoethanolamine (n-C16:1) + H+ + Hexadecenoate (n-C16:1) | cytoplasm | 3.1.1.4 | C6H30_RS07475 or C6H30_RS07745 or C6H30_RS07480 | -
PLIPA2E181: Phospholipase A2 (phosphatidylethanolamine, n-C18:1) | H2O + phosphatidylethanolamine (dioctadec-11-enoyl, n-C18:1) => 1-Acyl-sn-glycero-3-phosphoethanolamine (n-C18:1) + H+ + octadecenoate (n-C18:1) | cytoplasm | 3.1.1.4 | C6H30_RS07475 or C6H30_RS07745 or C6H30_RS07480 | -
PLIPA2G120: Phospholipase A2 (phosphatidylglycerol, n-C12:0) | H2O + Phosphatidylglycerol (didodecanoyl, n-C12:0) => 1-Acyl-sn-glycero-3-phosphoglycerol (n-C12:0) + laurate + H+ | cytoplasm | 3.1.1.4 | C6H30_RS07745 or C6H30_RS07480 or C6H30_RS07475 | -
PLIPA2G140: Phospholipase A2 (phosphatidylglycerol, n-C14:0) | H2O + Phosphatidylglycerol (ditetradecanoyl, n-C14:0) => 1-Acyl-sn-glycero-3-phosphoglycerol (n-C14:0) + H+ + tetradecanoate (n-C14:0) | cytoplasm | 3.1.1.4 | C6H30_RS07475 or C6H30_RS07745 or C6H30_RS07480 | -
PLIPA2G141: Phospholipase A2 (phosphatidylglycerol, n-C14:1) | H2O + Phosphatidylglycerol (ditetradec-7-enoyl, n-C14:1) => 1-Acyl-sn-glycero-3-phosphoglycerol (n-C14:1) + H+ + tetradecenoate (n-C14:1) | cytoplasm | 3.1.1.4 | C6H30_RS07480 or C6H30_RS07745 or C6H30_RS07475 | -
PLIPA2G160: Phospholipase A2 (phosphatidylglycerol, n-C16:0) | H2O + Phosphatidylglycerol (dihexadecanoyl, n-C16:0) => 1-Acyl-sn-glycero-3-phosphoglycerol (n-C16:0) + H+ + Hexadecanoate (n-C16:0) | cytoplasm | 3.1.1.4 | C6H30_RS07475 or C6H30_RS07745 or C6H30_RS07480 | -
PLIPA2G161: Phospholipase A2 (phosphatidylglycerol, n-C16:1) | H2O + Phosphatidylglycerol (dihexadec-9-enoyl, n-C16:1) => 1-Acyl-sn-glycero-3-phosphoglycerol (n-C16:1) + H+ + Hexadecenoate (n-C16:1) | cytoplasm | 3.1.1.4 | C6H30_RS07475 or C6H30_RS07480 or C6H30_RS07745 | -
PLIPA2G181: Phospholipase A2 (phosphatidylglycerol, n-C18:1) | H2O + Phosphatidylglycerol (dioctadec-11-enoyl, n-C18:1) => 1-Acyl-sn-glycero-3-phosphoglycerol (n-C18:1) + H+ + octadecenoate (n-C18:1) | cytoplasm | 3.1.1.4 | C6H30_RS07475 or C6H30_RS07480 or C6H30_RS07745 | -